Pathway: O-Antigen nucleotide sugar biosynthesis - Arsenophonus endosymbiont of Aphis craccivora
KEGG pathway aed00541
Organism: Arsenophonus endosymbiont of Aphis craccivora (Prokaryotes > Bacteria > Enterobacteria > Arsenophonus)
Projected from a reference pathway through KEGG orthologs, so not all of it need apply to this organism.
Class: Metabolism > Glycan biosynthesis and metabolism

The O-antigen is a repetitive glycan polymer with a repeat unit of two to six sugar residues, and comprises the outermost and immunogenic domain of the lipopolysaccharide (map00540). Most of the sugar residues are derived from nucleotide sugars and the genes for their biosynthesis seem to be well conserved among Gram-negative bacterial species. They include UDP-sugars synthesized from Glc-1P via UDP-Glc or from GlcNAc-1P via UDP-GlcNAc, GDP-sugars synthesized from Fru-6P via GDP-Man, and dTDP-sugars and CDP-sugars synthesized from Glc-1P via dTDP-Glc and CDP-Glc, respectively. CMP-sugars are also synthesized from UDP-GlcNAc. The O-antigen nucleotide sugar biosynthesis genes often form gene clusters with glycosyltransferase genes and other processing genes such as for translocation and polymerization.

Und-P-alpha-L-Ara4N biosynthesis, UDP-Glc => UDP-L-Ara4FN => Und-P-alpha-L-Ara4N (module M00761, complete in this genome):
(1) UDP-glucose => UDP-glucuronate. UDP-glucose + H2O + 2 NAD+ <=> UDP-glucuronate + 2 NADH + 2 H+ (R00286, EC 1.1.1.22). Catalysed by UDPglucose 6-dehydrogenase: E3U36_06830.
(2) UDP-glucuronate => UDP-L-Ara4O. UDP-glucuronate + NAD+ <=> UDP-L-Ara4O + CO2 + NADH + H+ (R07658, EC 1.1.1.305). Catalysed by UDP-4-amino-4-deoxy-L-arabinose formyltransferase / UDP-glucuronic acid dehydrogenase (UDP-4-keto-hexauronic acid decarboxylating): arnA (E3U36_11970).
(3) UDP-L-Ara4O => UDP-L-Ara4N. UDP-L-Ara4O + L-Glutamate <=> UDP-L-Ara4N + 2-Oxoglutarate (R07659, EC 2.6.1.87). Catalysed by UDP-4-amino-4-deoxy-L-arabinose-oxoglutarate aminotransferase: arnB (E3U36_11960).
(4) UDP-L-Ara4N => UDP-L-Ara4FN. 10-Formyltetrahydrofolate + UDP-L-Ara4N <=> Tetrahydrofolate + UDP-L-Ara4FN (R07660, EC 2.1.2.13). Catalysed by UDP-4-amino-4-deoxy-L-arabinose formyltransferase / UDP-glucuronic acid dehydrogenase (UDP-4-keto-hexauronic acid decarboxylating): arnA.
(5) UDP-L-Ara4FN => Undecaprenyl phosphate alpha-L-Ara4FN. UDP-L-Ara4FN + di-trans,poly-cis-Undecaprenyl phosphate <=> Undecaprenyl phosphate alpha-L-Ara4FN + UDP (R07661, EC 2.4.2.53). Catalysed by undecaprenyl-phosphate 4-deoxy-4-formamido-L-arabinose transferase: arnC (E3U36_11965).
(6) Undecaprenyl phosphate alpha-L-Ara4FN => Undecaprenyl phosphate alpha-L-Ara4N. Undecaprenyl phosphate alpha-L-Ara4FN + H2O <=> Undecaprenyl phosphate alpha-L-Ara4N + Formate (R07662, EC 3.5.1.-). Catalysed by undecaprenyl phosphate-alpha-L-ara4FN deformylase: E3U36_11975.

ADP-LDmanHep biosynthesis, sedoheptulose-7P => ADP-LDmanHep (module M00064, complete in this genome):
(1) Sedoheptulose 7-phosphate <=> D-glycero-beta-D-manno-Heptose 7-phosphate (R05645, EC 5.3.1.28). Catalysed by D-sedoheptulose 7-phosphate isomerase: lpcA (E3U36_09565).
(2) D-glycero-beta-D-manno-Heptose 7-phosphate => D-glycero-beta-D-manno-Heptose 1,7-bisphosphate. ATP + D-glycero-beta-D-manno-Heptose 7-phosphate <=> ADP + D-glycero-beta-D-manno-Heptose 1,7-bisphosphate (R05646, EC 2.7.1.167). Catalysed by D-beta-D-heptose 7-phosphate kinase / D-beta-D-heptose 1-phosphate adenosyltransferase: hldE (E3U36_00355).
(3) D-glycero-beta-D-manno-Heptose 1,7-bisphosphate => D-glycero-beta-D-manno-Heptose 1-phosphate. D-glycero-beta-D-manno-Heptose 1,7-bisphosphate + H2O <=> D-glycero-beta-D-manno-Heptose 1-phosphate + Orthophosphate (R05647, EC 3.1.3.82). Catalysed by D-glycero-D-manno-heptose 1,7-bisphosphate phosphatase: gmhB (E3U36_11830).
(4) D-glycero-beta-D-manno-Heptose 1-phosphate => ADP-D-glycero-beta-D-manno-heptose. ATP + D-glycero-beta-D-manno-Heptose 1-phosphate <=> Diphosphate + ADP-D-glycero-beta-D-manno-heptose (R05644, EC 2.7.7.70). Catalysed by D-beta-D-heptose 7-phosphate kinase / D-beta-D-heptose 1-phosphate adenosyltransferase: hldE.
(5) ADP-D-glycero-beta-D-manno-heptose <=> ADP-L-glycero-beta-D-manno-heptose (R05176, EC 5.1.3.20). Catalysed by ADP-L-glycero-D-manno-heptose 6-epimerase: rfaD (E3U36_04440).

CMP-KDO biosynthesis, ribulose-5P => CMP-KDO (module M00063, complete in this genome):
(1) D-Ribulose 5-phosphate <=> D-Arabinose 5-phosphate. D-Arabinose 5-phosphate <=> D-Ribulose 5-phosphate (R01530, EC 5.3.1.13). Catalysed by arabinose-5-phosphate isomerase: kdsD (E3U36_09300).
(2) D-Arabinose 5-phosphate => 3-Deoxy-D-manno-octulosonate 8-phosphate. 3-Deoxy-D-manno-octulosonate 8-phosphate + Orthophosphate <=> Phosphoenolpyruvate + D-Arabinose 5-phosphate + H2O (R03254, EC 2.5.1.55). Catalysed by 2-dehydro-3-deoxyphosphooctonate aldolase (KDO 8-P synthase): kdsA (E3U36_03205).
(3) 3-Deoxy-D-manno-octulosonate 8-phosphate => 3-Deoxy-D-manno-octulosonate. 3-Deoxy-D-manno-octulosonate 8-phosphate + H2O <=> 3-Deoxy-D-manno-octulosonate + Orthophosphate (R03350, EC 3.1.3.45). Catalysed by 3-deoxy-D-manno-octulosonate 8-phosphate phosphatase (KDO 8-P phosphatase): kdsC (E3U36_09305).
(4) 3-Deoxy-D-manno-octulosonate => CMP-3-deoxy-D-manno-octulosonate. CTP + 3-Deoxy-D-manno-octulosonate <=> Diphosphate + CMP-3-deoxy-D-manno-octulosonate (R03351, EC 2.7.7.38). Catalysed by 3-deoxy-manno-octulosonate cytidylyltransferase (CMP-KDO synthetase): kdsB (E3U36_11585).

dTDP-D-Fuc4NAc biosynthesis, Glc-1P => dTDP-D-Fuc4NAc (module M01025, complete in this genome):
(1) D-Glucose 1-phosphate => dTDP-glucose. dTTP + D-Glucose 1-phosphate <=> Diphosphate + dTDP-glucose (R02328, EC 2.7.7.24). Catalysed by glucose-1-phosphate thymidylyltransferase: rfbA (E3U36_04170).
(2) dTDP-glucose => dTDP-4-oxo-6-deoxy-D-glucose. dTDP-glucose <=> dTDP-4-oxo-6-deoxy-D-glucose + H2O (R06513, EC 4.2.1.46). Catalysed by dTDP-glucose 4,6-dehydratase: rfbB (E3U36_04165).
(3) dTDP-4-oxo-6-deoxy-D-glucose => dTDP-4-amino-4,6-dideoxy-D-galactose. dTDP-4-amino-4,6-dideoxy-D-galactose + 2-Oxoglutarate <=> dTDP-4-oxo-6-deoxy-D-glucose + L-Glutamate (R04438, EC 2.6.1.59). Catalysed by dTDP-4-amino-4,6-dideoxygalactose transaminase: rffA (E3U36_04180).
(4) dTDP-4-amino-4,6-dideoxy-D-galactose => dTDP-4-acetamido-4,6-dideoxy-alpha-D-galactose. Acetyl-CoA + dTDP-4-amino-4,6-dideoxy-D-galactose <=> CoA + dTDP-4-acetamido-4,6-dideoxy-alpha-D-galactose (R10142, EC 2.3.1.210). Catalysed by dTDP-4-amino-4,6-dideoxy-D-galactose acyltransferase: rffC (E3U36_04175).

UDP-ManNAcA biosynthesis, UDP-GlcNAc => UDP-ManNAcA (module M01014, complete in this genome):
(1) UDP-N-acetyl-alpha-D-glucosamine <=> UDP-N-acetyl-D-mannosamine (R00420, EC 5.1.3.14). Catalysed by UDP-N-acetylglucosamine 2-epimerase (non-hydrolysing): E3U36_04155.
(2) UDP-N-acetyl-D-mannosamine => UDP-N-acetyl-D-mannosaminouronate. UDP-N-acetyl-D-mannosamine + 2 NAD+ + H2O <=> UDP-N-acetyl-D-mannosaminouronate + 2 NADH + 2 H+ (R03317, EC 1.1.1.336). Catalysed by UDP-N-acetyl-D-mannosaminuronic acid dehydrogenase: wecC (E3U36_04160).

GDP-DDmanHep biosynthesis, sedoheptulose-7P => GDP-DDmanHep (module M01028, partly present):
(1) Sedoheptulose 7-phosphate <=> D-glycero-alpha-D-manno-Heptose 7-phosphate (R09769, EC 5.3.1.28). Catalysed by D-sedoheptulose 7-phosphate isomerase: lpcA.
(2) D-glycero-alpha-D-manno-Heptose 7-phosphate => D-glycero-alpha-D-manno-Heptose 1,7-bisphosphate. Reaction R09770. No gene is listed for this step.
(3) D-glycero-alpha-D-manno-Heptose 1,7-bisphosphate => D-glycero-alpha-D-manno-Heptose 1-phosphate. D-glycero-alpha-D-manno-Heptose 1,7-bisphosphate + H2O <=> D-glycero-alpha-D-manno-Heptose 1-phosphate + Orthophosphate (R09771, EC 3.1.3.83). Catalysed by D-glycero-D-manno-heptose 1,7-bisphosphate phosphatase: gmhB.
(4) D-glycero-alpha-D-manno-Heptose 1-phosphate => GDP-D-glycero-alpha-D-manno-heptose. Reaction R09772. No gene is listed for this step.

Further reactions:
* UDP-2-acetamido-2-deoxy-alpha-D-ribo-hex-3-uluronate => UDP-2-acetamido-3-amino-2,3-dideoxy-alpha-D-glucuronate. UDP-2-acetamido-2-deoxy-alpha-D-ribo-hex-3-uluronate + L-Glutamate <=> UDP-2-acetamido-3-amino-2,3-dideoxy-alpha-D-glucuronate + 2-Oxoglutarate (R10141, EC 2.6.1.98). Catalysed by UDP-2-acetamido-2-deoxy-ribo-hexuluronate aminotransferase: E3U36_07155.
* UDP-2-acetamido-3-amino-2,3-dideoxy-alpha-D-glucuronate => UDP-2,3-diacetamido-2,3-dideoxy-alpha-D-glucuronate. Acetyl-CoA + UDP-2-acetamido-3-amino-2,3-dideoxy-alpha-D-glucuronate <=> CoA + UDP-2,3-diacetamido-2,3-dideoxy-alpha-D-glucuronate (R10100, EC 2.3.1.201). Catalysed by UDP-2-acetamido-3-amino-2,3-dideoxy-glucuronate N-acetyltransferase: E3U36_07150.
* D-Glucose 1-phosphate <=> UDP-glucose. UTP + D-Glucose 1-phosphate <=> Diphosphate + UDP-glucose (R00289, EC 2.7.7.9). Catalysed by UTP--glucose-1-phosphate uridylyltransferase: galU (E3U36_10740).
* N-Acetyl-alpha-D-glucosamine 1-phosphate => UDP-N-acetyl-alpha-D-glucosamine. UTP + N-Acetyl-alpha-D-glucosamine 1-phosphate <=> Diphosphate + UDP-N-acetyl-alpha-D-glucosamine (R00416, EC 2.7.7.23). Catalysed by bifunctional UDP-N-acetylglucosamine pyrophosphorylase / glucosamine-1-phosphate N-acetyltransferase: glmU (E3U36_03920).

Compounds on the reference map, across all species:
UDP-glucose; UDP-N-acetyl-alpha-D-glucosamine; UDP-alpha-D-galactose; D-Fructose 6-phosphate; GDP-mannose; D-Glucose 1-phosphate; CMP-N-acetylneuraminate; UDP-glucuronate; UDP-N-acetyl-D-galactosamine; N-Acetylneuraminate; D-Mannose 6-phosphate; GDP-L-fucose; CDP-glucose; UDP-D-galacturonate; D-Mannose 1-phosphate; N-Acetyl-D-mannosamine; dTDP-4-dehydro-beta-L-rhamnose; dTDP-glucose; UDP-N-acetyl-D-mannosamine; CDP-4-dehydro-6-deoxy-D-glucose; GDP-4-dehydro-6-deoxy-D-mannose; CDP-abequose; UDP-L-iduronate; GDP-6-deoxy-D-talose; GDP-6-deoxy-D-mannose; dTDP-6-deoxy-beta-L-talose; dTDP-L-rhamnose; CDP-3,6-dideoxy-D-glucose; CDP-3,6-dideoxy-D-mannose; UDP-alpha-D-galactofuranose; dTDP-4-amino-4,6-dideoxy-D-glucose; CDP-4-dehydro-3,6-dideoxy-D-glucose; dTDP-4-amino-4,6-dideoxy-D-galactose; N-Acetyl-alpha-D-glucosamine 1-phosphate; UDP-N-acetyl-2-amino-2-deoxy-D-glucuronate; UDP-2-acetamido-4-dehydro-2,6-dideoxyglucose; UDP-2-acetamido-4-amino-2,4,6-trideoxy-alpha-D-glucose; dTDP-4-acetamido-4,6-dideoxy-D-glucose; UDP-N-acetyl-D-mannosaminouronate; dTDP-D-fucose; dTDP-4-oxo-6-deoxy-D-glucose; dTDP-3-oxo-6-deoxy-D-glucose; dTDP-3-amino-3,6-dideoxy-D-glucose; UDP-N-acetyl-D-galactosaminuronic acid; CDP-4-dehydro-3,6-dideoxy-D-glucose epimer; CDP-ascarylose; UDP-2,3-diacetamido-2,3-dideoxy-alpha-D-glucuronate; UDP-2,3-diacetamido-2,3-dideoxy-alpha-D-mannuronate; UDP-2-acetamido-2,6-dideoxy-beta-L-arabino-hexos-4-ulose; dTDP-3-amino-3,6-dideoxy-alpha-D-galactopyranose; dTDP-3-dehydro-6-deoxy-alpha-D-galactopyranose; UDP-4-amino-4,6-dideoxy-N-acetyl-beta-L-altrosamine; UDP-2,4-bis(acetamido)-2,4,6-trideoxy-beta-L-altropyranose; 2,4-Bis(acetamido)-2,4,6-trideoxy-beta-L-altropyranose; Pseudaminic acid; CMP-pseudaminic acid; dTDP-3-acetamido-3,6-dideoxy-alpha-D-galactopyranose; UDP-2-acetamido-3-amino-2,3-dideoxy-alpha-D-glucuronate; UDP-2-acetamido-2-deoxy-alpha-D-ribo-hex-3-uluronate; dTDP-4-acetamido-4,6-dideoxy-alpha-D-galactose; GDP-4-dehydro-3,6-dideoxy-alpha-D-mannose; GDP-beta-L-colitose; GDP-4-amino-4,6-dideoxy-alpha-D-mannose; GDP-4-acetamido-4,6-dideoxy-alpha-D-mannose; dTDP-alpha-D-fucofuranose; UDP-2-acetamido-2,6-dideoxy-beta-L-talose; UDP-2-acetamido-2,6-dideoxy-beta-L-lyxo-4-hexulose; UDP-N-acetyl-beta-L-fucosamine; UDP-2-acetamido-2-deoxy-alpha-D-galacturonamide; UDP-2,3-dideoxy-2-acetamido-3-acetamidino-alpha-D-mannuronic acid; UDP-2-acetamido-4-(D-alanylamino)-2,4,6-trideoxy-alpha-D-glucopyranose; UDP-2-acetamido-4-(D-alanylamino)-2,4,6-trideoxy-alpha-D-mannopyranose; 2-Acetamido-4-(D-alanylamino)-2,4,6-trideoxy-D-mannopyranose; 5-N-Acetyl-7-N-(D-alanyl)-legionaminic acid; CMP-5-N-acetyl-7-N-(D-alanyl)-legionaminic acid; UDP-2,4-diacetamido-2,4,6-trideoxy-beta-L-idose; UDP-2,4-diacetamido-2,4,6-trideoxy-beta-L-gulose; 2,4-Diacetamido-2,4,6-trideoxy-beta-L-gulose; 5,7-Diacetamido-3,5,7,9-tetradeoxy-L-glycero-D-galacto-non-2-ulosonic acid; CMP-5,7-diacetamido-3,5,7,9-tetradeoxy-L-glycero-D-galacto-non-2-ulosonic acid; dTDP-3-acetamido-3,6-dideoxy-alpha-D-glucose; UDP-2-acetamido-2,6-dideoxy-beta-L-mannose; UDP-2-acetamido-2,6-dideoxy-beta-L-glucose; UDP-2-acetamido-2,6-dideoxy-alpha-D-galactose; UDP-2-acetamido-2,6-dideoxy-alpha-D-glucose; UDP-2,6-dideoxy-2-acetamidino-beta-L-galactose; UDP-4-amino-4,6-dideoxy-N-acetyl-beta-L-idosamine; GDP-N-formyl-alpha-D-perosamine; UDP-2-acetamido-4-amino-2,4,6-trideoxy-D-galactose; UDP-2-acetamido-2-deoxy-L-altruronic acid

Modules complete in this genome:
* CMP-KDO biosynthesis, ribulose-5P => CMP-KDO (M00063)
* ADP-LDmanHep biosynthesis, sedoheptulose-7P => ADP-LDmanHep (M00064)
* Und-P-alpha-L-Ara4N biosynthesis, UDP-Glc => UDP-L-Ara4FN => Und-P-alpha-L-Ara4N (M00761)
* UDP-ManNAcA biosynthesis, UDP-GlcNAc => UDP-ManNAcA (M01014)
* dTDP-D-Fuc4NAc biosynthesis, Glc-1P => dTDP-D-Fuc4NAc (M01025)

Related pathways:
* Amino sugar and nucleotide sugar metabolism
